L-lysine biosynthesis via DAP pathway in Flavobacterium xinjiangense

Class: Amino-acid biosynthesis. Proteins placed by automatic annotation (unreviewed entries).

Sub-pathway: (S)-tetrahydrodipicolinate from L-aspartate
Step 1 of 4: aspartate kinase (EC 2.7.2.4). Genes: SAMN05216269_101485 (A0A1M7EIS9)
  L-aspartate + ATP = 4-phospho-L-aspartate + ADP [RHEA:23776]
Step 1 of 4: aspartate kinase (EC 2.7.2.4); homoserine dehydrogenase (EC 1.1.1.3). Genes: SAMN05216269_10411 (A0A1M7I5E1)
  L-aspartate + ATP = 4-phospho-L-aspartate + ADP [RHEA:23776]
  L-homoserine + NAD(+) = L-aspartate 4-semialdehyde + NADH + H(+) [RHEA:15757]
  L-homoserine + NADP(+) = L-aspartate 4-semialdehyde + NADPH + H(+) [RHEA:15761]
Step 1 of 4: aspartate kinase (EC 2.7.2.4); homoserine dehydrogenase (EC 1.1.1.3). Genes: SAMN05216269_102305 (A0A1M7G001)
  L-aspartate + ATP = 4-phospho-L-aspartate + ADP [RHEA:23776]
  L-homoserine + NADP(+) = L-aspartate 4-semialdehyde + NADPH + H(+) [RHEA:15761]
  L-homoserine + NAD(+) = L-aspartate 4-semialdehyde + NADH + H(+) [RHEA:15757]
Step 2 of 4: aspartate-semialdehyde dehydrogenase (EC 1.2.1.11). Genes: asd (SAMN05216269_102118, A0A1M7FCY1)
  L-aspartate 4-semialdehyde + phosphate + NADP(+) = 4-phospho-L-aspartate + NADPH + H(+) [RHEA:24284]
Step 3 of 4: 4-hydroxy-tetrahydrodipicolinate synthase (EC 4.3.3.7). Genes: dapA (SAMN05216269_103180, A0A1M7H7E6)
  L-aspartate 4-semialdehyde + pyruvate = (2S,4S)-4-hydroxy-2,3,4,5-tetrahydrodipicolinate + H2O + H(+) [RHEA:34171]
Step 4 of 4: 4-hydroxy-tetrahydrodipicolinate reductase (EC 1.17.1.8). Genes: dapB (SAMN05216269_11158, A0A1M7NIY3)
  (S)-2,3,4,5-tetrahydrodipicolinate + NADP(+) + H2O = (2S,4S)-4-hydroxy-2,3,4,5-tetrahydrodipicolinate + NADPH + H(+) [RHEA:35331]
  (S)-2,3,4,5-tetrahydrodipicolinate + NAD(+) + H2O = (2S,4S)-4-hydroxy-2,3,4,5-tetrahydrodipicolinate + NADH + H(+) [RHEA:35323]

Sub-pathway: DL-2,6-diaminopimelate from LL-2,6-diaminopimelate
Step 1 of 1: diaminopimelate epimerase (EC 5.1.1.7). Genes: dapF (SAMN05216269_1236, A0A1M7PU40)
  (2S,6S)-2,6-diaminopimelate = meso-2,6-diaminopimelate [RHEA:15393]

Sub-pathway: L-lysine from DL-2,6-diaminopimelate
Step 1 of 1: diaminopimelate decarboxylase (EC 4.1.1.20). Genes: lysA (SAMN05216269_104335, A0A1M7J6W5)
  meso-2,6-diaminopimelate + H(+) = L-lysine + CO2 [RHEA:15101]
